LPS O-antigen biosynthesis in Paralteromonas sediminis

Class: Bacterial outer membrane biogenesis. Proteins placed by automatic annotation (unreviewed entries).

Member: dTDP-4-dehydrorhamnose reductase (EC 1.1.1.133). Genes: rfbD (DRW07_02450, A0A3N5Y2V9)
  dTDP-beta-L-rhamnose + NADP(+) = dTDP-4-dehydro-beta-L-rhamnose + NADPH + H(+) [RHEA:21796]
Member: UDP-N-acetylglucosamine--undecaprenyl-phosphate N-acetylglucosaminephosphotransferase (EC 2.7.8.33). Genes: wecA (DRW07_02460, A0A3N5YA27)
  di-trans,octa-cis-undecaprenyl phosphate + UDP-N-acetyl-alpha-D-glucosamine = N-acetyl-alpha-D-glucosaminyl-di-trans,octa-cis-undecaprenyl diphosphate + UMP [RHEA:28090]
